Suberin biosynthesis

Organism: Nelumbo nucifera
Source: Plant Reactome R-NNU-1119418; GO: suberin biosynthetic process (GO:0010345)

Inferred computationally, by protein orthology, from the curated rice pathway; names of forms and residue numbers follow that pathway's proteins.

Parent pathway: Secondary metabolism

Steps, following the curated links (steps without a link are placed after those that make their inputs):

Reaction 1: Phenylalanine ammonia-lyase
Equation: L-Phe -> NH3 + trans-cinnamate
Location: cytosol
Catalysed by: Homologues of phenylalanine ammonia-lyase (LOC_OS04G43760.1), phenylalanine ammonia-lyase activity (EC 4.3.1.24)
Where:
  L-Phe = L-phenylalanine zwitterion
  trans-cinnamate = trans-cinnamic acid
  Homologues of phenylalanine ammonia-lyase (LOC_OS04G43760.1) = any of NNU_11873-RA, NNU_05129-RA, NNU_03827-RA, NNU_21321-RA
Follows, from another pathway: aromatic amino acid transferase (in Phenylalanine biosynthesis I)
Leads to: step 2

Reaction 2: Trans-cinnamate 4-monooxygenase
Equation: trans-cinnamate + O2 + NADPH + H+ -> H2O + NADP+ + 4-coumarate
Location: cytosol
Catalysed by: Homologues of cytochrome P450 (LOC_OS05G25640.1), trans-cinnamate 4-monooxygenase activity (EC 1.14.14.91)
Where:
  4-coumarate = trans-4-coumaric acid
  Homologues of cytochrome P450 (LOC_OS05G25640.1) = any of NNU_12203-RA, NNU_12810-RA, NNU_24387-RA

Reaction 3: ferulate+coenzyme A+ATP->feruloyl-CoA+AMP+diphosphate
Equation: ATP + CoA-SH + ferulate -> AMP + PPi + feruloyl-CoA
Location: cytosol
Catalysed by: Homologues of 4 coumarate-CoA ligase like 2 (LOC_OS02G46970.1), CoA-ligase activity
Where:
  CoA-SH = coenzyme A(4-)
  ferulate = trans-ferulic acid
  feruloyl-CoA = trans-feruloyl-CoA
  Homologues of 4 coumarate-CoA ligase like 2 (LOC_OS02G46970.1) = any of NNU_14758-RA, NNU_15042-RA, NNU_01487-RA, NNU_15045-RA

Reaction 4: caffeate+coenzyme A+ATP->caffeoyl-CoA+AMP+diphosphate
Equation: ATP + CoA-SH + caffeate -> AMP + PPi + caffeoyl-CoA
Location: cytosol
Catalysed by: Homologues of 4 coumarate-CoA ligase like 2 (LOC_OS02G46970.1), CoA-ligase activity
Where:
  caffeate = cis-caffeic acid

Genes (11): NNU_01487-RA, NNU_03827-RA, NNU_05129-RA, NNU_11873-RA, NNU_12203-RA, NNU_12810-RA, NNU_14758-RA, NNU_15042-RA, NNU_15045-RA, NNU_21321-RA, NNU_24387-RA